AGORA2 Actinomyces oris T14V: Pentose phosphate pathway
Organism: Actinomyces oris T14V
16 reactions and 16 genes.

reaction | equation | compartment | EC | gene rule | PMID
DRBK: Deoxyribokinase | ATP + 2-deoxy-D-ribose → 2-deoxy-D-ribose 5-phosphate(2-) + ADP + H+ | cytosol | 2.7.1.15 | Actinomyces_oris_T14V__.RAST.CDS.1469 or Actinomyces_oris_T14V__.RAST.CDS.1566 | -
DRPAr: 2-Deoxy-D-ribose-5-phosphate acetaldehyde-lyase | 2-deoxy-D-ribose 5-phosphate(2-) ⇌ Acetaldehyde + Glyceraldehyde 3-phosphate | cytosol | 4.1.2.4 | Actinomyces_oris_T14V__.RAST.CDS.235 or Actinomyces_oris_T14V__.RAST.CDS.236 | -
TALA: Transaldolase | Glyceraldehyde 3-phosphate + Sedoheptulose 7-phosphate ⇌ D-Erythrose 4-phosphate + D-Fructose 6-phosphate | cytosol | 2.2.1.2 | Actinomyces_oris_T14V__.RAST.CDS.338 | -
FBA3: Sedoheptulose 1,7-bisphosphate D-glyceraldehyde-3-phosphate-lyase | Sedoheptulose 1,7-bisphosphate ⇌ Dihydroxyacetone phosphate + D-Erythrose 4-phosphate | cytosol | 4.1.2.13 | Actinomyces_oris_T14V__.RAST.CDS.696 | -
TKT2: Transketolase | D-Erythrose 4-phosphate + D-xylulose 5-phosphate(2-) ⇌ D-Fructose 6-phosphate + Glyceraldehyde 3-phosphate | cytosol | 2.2.1.1 | Actinomyces_oris_T14V__.RAST.CDS.498 | -
TKT1: Transketolase | alpha-D-Ribose 5-phosphate + D-xylulose 5-phosphate(2-) ⇌ Glyceraldehyde 3-phosphate + Sedoheptulose 7-phosphate | cytosol | 2.2.1.1 | Actinomyces_oris_T14V__.RAST.CDS.498 | -
PFK_3: ATPSedoheptulose 7-phosphate 1-phosphotransferase | ATP + Sedoheptulose 7-phosphate → ADP + H+ + Sedoheptulose 1,7-bisphosphate | cytosol | 2.7.1.11 | Actinomyces_oris_T14V__.RAST.CDS.2355 | -
G6PBDH: beta-D-Glucose-6-phosphateNADP+ 1-oxoreductase | beta-D-glucose 6-phosphate + NADP+ ⇌ 6-phospho-D-glucono-1,5-lactone + H+ + NADPH | cytosol | 1.1.1.49 | Actinomyces_oris_T14V__.RAST.CDS.2376 | -
PGL: 6-Phosphogluconolactonase | 6-phospho-D-glucono-1,5-lactone + H2O → 6-Phospho-D-gluconate + H+ | cytosol | 3.1.1.31 | Actinomyces_oris_T14V__.RAST.CDS.2378 | -
GND: Phosphogluconate Dehydrogenase | 6-Phospho-D-gluconate + NADP+ → CO2 + NADPH + D-ribulose 5-phosphate(2-) | cytosol | 1.1.1.351, 1.1.1.44 | Actinomyces_oris_T14V__.RAST.CDS.2373 | -
RPE: Ribulose 5-Phosphate 3-Epimerase | D-ribulose 5-phosphate(2-) ⇌ D-xylulose 5-phosphate(2-) | cytosol | 5.1.3.1 | Actinomyces_oris_T14V__.RAST.CDS.2326 | -
RPI: Ribose-5-Phosphate Isomerase | alpha-D-Ribose 5-phosphate ⇌ D-ribulose 5-phosphate(2-) | cytosol | 5.3.1.6 | Actinomyces_oris_T14V__.RAST.CDS.1504 or Actinomyces_oris_T14V__.RAST.CDS.1897 or Actinomyces_oris_T14V__.RAST.CDS.1506 | -
GND2: phosphogluconate dehydrogenase, NAD-dependent | 6-Phospho-D-gluconate + NAD+ → CO2 + NADH + D-ribulose 5-phosphate(2-) | cytosol | - | Actinomyces_oris_T14V__.RAST.CDS.2373 | -
G6PDH2: glucose 6-phosphate dehydrogenase | D-Glucose 6-phosphate + NADP+ → 6-phospho-D-glucono-1,5-lactone + H+ + NADPH | cytosol | - | Actinomyces_oris_T14V__.RAST.CDS.2376 | -
RBK: Ribokinase | ATP + D-ribose → ADP + H+ + alpha-D-Ribose 5-phosphate | cytosol | 2.7.1.15 | Actinomyces_oris_T14V__.RAST.CDS.1469 or Actinomyces_oris_T14V__.RAST.CDS.1566 | -
PRPPS: Phosphoribosylpyrophosphate Synthetase | ATP + alpha-D-Ribose 5-phosphate ⇌ AMP + H+ + 5-Phospho-alpha-D-ribose 1-diphosphate | cytosol | 2.7.6.1 | Actinomyces_oris_T14V__.RAST.CDS.1400 | -